N(7)-methylguanine-tRNA biosynthesis in Glutamicibacter soli

Class: tRNA modification. Proteins placed by automatic annotation (unreviewed entries).

Member: tRNA (guanine(46)-N(7))-methyltransferase (EC 2.1.1.33). Genes: trmB (C1H84_11955, A0A365YDH7)
  guanosine(46) in tRNA + S-adenosyl-L-methionine = N(7)-methylguanosine(46) in tRNA + S-adenosyl-L-homocysteine [RHEA:42708]
